Polypeptide chain elongation in Microvirga subterranea

Class: Protein biosynthesis. Proteins placed by automatic annotation (unreviewed entries).

Other members. Genes: efp (DES45_103149, A0A370HMU2)
